Organism: Helianthus annuus
Source: SunflowerCyc enzyme list, placed on PMN pathways by enzyme name (computationally predicted pathway/genome database)

Steps:
1. NAD(P)H + 2-oxoglutarate + ammonium + H+ <=> NAD(P)+ + H2O + L-glutamate (EC 1.4.1.3)
   enzyme: glutamate dehydrogenase, encoded by HanXRQChr09g0266381, HanXRQChr09g0276311, HanXRQChr05g0129711, HanXRQChr05g0144391, HanXRQChr08g0223371

Genes (5): HanXRQChr09g0266381, HanXRQChr09g0276311, HanXRQChr05g0129711, HanXRQChr05g0144391, HanXRQChr08g0223371

The pathway described above is: L-glutamate biosynthesis II

Identifier: GLUTAMATE-SYN2-PWY
Pathway class: L-glutamate Biosynthesis
Evidence in the reference record: computational

Summary (from the reference record of this pathway):
Summary from MetaCyc: Glutamate is biosynthesized in the mitochondrion from the tricarboxylic acid (TCA) cycle intermediate α-ketoglutarate. As shown in this pathway, glutamate dehydrogenase NAD(P)+ produces glutamate by reductive amination of α-ketoglutarate with ammonia. Glutamate is a precursor of proline, ornithine, arginine and glutamine. Other reactions of glutamate biosynthesis are also found. In bacteria, glutamate dehydrogenase and glutamate synthase are both involved in ammonia assimilation. Glutamate synthase (NADPH) (see pathway glutamate biosynthesis I) is widespread in bacteria and is utilized at low concentrations of ammonia. Glutamate dehydrogenase (NADP+) (see pathway glutamate biosynthesis III) does not appear to operate when ammonia is scarce. In fungi and plants, glutamate synthase (NADH) is also involved in ammonia assimilation (see pathway glutamate biosynthesis IV). Plants and cyanobacteria [PMID 10898944] can use a ferredoxin-dependent glutamate synthase (see pathway glutamate biosynthesis V).
